A KEGG organism pathway
Organism: Streptomyces subrutilus (Prokaryotes > Bacteria > Actinomycetota > Streptomyces)
Projected from a reference pathway through KEGG orthologs, so not all of it need apply to this organism.

[Reactions]
* Anthraniloyl-CoA => 2-Methylquinolin-4-ol. Anthraniloyl-CoA + 2 Malonyl-CoA <=> 2-Methylquinolin-4-ol + 3 CO2 + 3 CoA (R12049, EC 2.3.1.-). Catalysed by acyl carrier protein: CP968_03530, CP968_16700, CP968_22875, CP968_30510.
* 1-Deoxypentalenate => Pentalenate. 1-Deoxypentalenate + Reduced ferredoxin + Oxygen <=> Pentalenate + Oxidized ferredoxin + H2O (R10158, EC 1.14.15.11). Catalysed by pentalenic acid synthase: CP968_30310.

Name of this pathway: Biosynthesis of various antibiotics - Streptomyces subrutilus
KEGG pathway ssub00998
Class: Metabolism > Biosynthesis of other secondary metabolites
